A KEGG organism pathway
Organism: Aquimarina muelleri (Prokaryotes > Bacteria > Bacteroidota > Aquimarina)
Genes are placed on KEGG's reference pathway by orthology. The organism may not use every step.
Only part of this genome's gene assignments is listed here.

## Reactions
L-Alanine <=> D-Alanine (R00401, EC 5.1.1.1). Catalysed by alanine racemase: alr (ACSTS3_18345).
D-Glutamine => D-Glutamate. D-Glutamine + H2O <=> D-Glutamate + Ammonia (R01579, EC 3.5.1.2). Catalysed by glutaminase: ACSTS3_12520.
D-Glutamate => UDP-N-acetylmuramoyl-L-alanyl-D-glutamate. ATP + UDP-N-acetylmuramoyl-L-alanine + D-Glutamate <=> ADP + Orthophosphate + UDP-N-acetylmuramoyl-L-alanyl-D-glutamate (R02783, EC 6.3.2.9). Catalysed by UDP-N-acetylmuramoylalanine--D-glutamate ligase: murD (ACSTS3_12975).
L-Glutamate <=> D-Glutamate (R00260, EC 5.1.1.3). Catalysed by glutamate racemase: murI (ACSTS3_14700).
LL-2,6-Diaminoheptanedioate <=> meso-2,6-Diaminoheptanedioate (R02735, EC 5.1.1.7). Catalysed by diaminopimelate epimerase: dapF (ACSTS3_02905).

This pathway is D-Amino acid metabolism - Aquimarina muelleri.
KEGG pathway amue00470
Class: Metabolism > Metabolism of other amino acids
